One subsystem of AGORA2 Mesorhizobium loti NZP2037, a genome-scale metabolic model of Mesorhizobium loti NZP2037, version 2.01: 22 reactions and 22 genes.
Reactions are grouped by the subsystem they have in other AGORA2 strains.

reaction | equation | compartment | EC | gene rule | PMID
glucosamine-1-phosphate N-acetyltransferase | Acetyl-CoA + D-Glucosamine 1-phosphate → N-Acetyl-D-glucosamine 1-phosphate + CoA + H+ | cytoplasm | 2.3.1.157 | 935546.3.1993_5_4.peg | -
glutamine synthetase (uaaAgld) | ATP + Ammonium + Undecaprenyl-diphospho-N-acetylmuramoyl-(N-acetylglucosamine)-L-alanyl-D-glutamyl-L-lysyl-D-alanyl-D-alanine → ADP + H+ + phosphate + Undecaprenyl-diphospho-N-acetylmuramoyl-(N-acetylglucosamine)-L-alanyl-D-glutaminyl-L-lysyl-D-alanyl-D-alanine | cytoplasm | 6.3.1.2 | A9174_RS29110 or A9174_RS23435 | -
Hexadecanoyl(palmitoyl)-glycerol-3-phosphate O-acyltransferase | Glycerol 3-phosphate + fa6coa,Iso-C16:0 CoA Isohexadecanoyl-CoA ⇌ 1-hexadecanoyl-sn-glycerol 3-phosphate + CoA | cytoplasm | - | A9174_RS22250 and A9174_RS25320 | -
phosphoglucosamine mutase | D-Glucosamine 1-phosphate ⇌ D-Glucosamine 6-phosphate | cytoplasm | 5.4.2.10 | 935546.3.5105_3.peg | -
Stearoyl-glycerol-3-phosphate O-acyltransferase | Glycerol 3-phosphate + Stearoyl-CoA (n-C18:0CoA) → 1-octadecanoyl-sn-glycerol 3-phosphate + CoA | cytoplasm | - | A9174_RS22250 and A9174_RS25320 | -
Tetradecanoyl-CoA(myristoyl)-glycerol-3-phosphate O-acyltransferase | Glycerol 3-phosphate + Tetradecanoyl-CoA (n-C14:0CoA) ⇌ 1-tetradecanoyl-sn-glycerol 3-phosphate + CoA | cytoplasm | - | A9174_RS25320 and A9174_RS22250 | -
DTDP-4-Dehydrorhamnose 3, 5-Epimerase | dTDP-4-dehydro-6-deoxy-alpha-D-glucose(2-) → dTDP-4-dehydro-6-deoxy-L-mannose(2-) | cytoplasm | 5.1.3.13 | A9174_RS28240 | -
UDP-N-acetylenolpyruvoylglucosamine reductase | H+ + NADPH + UDP-N-acetyl-3-O-(1-carboxyvinyl)-D-glucosamine → NADP+ + UDP-N-acetylmuramate | cytoplasm | 1.1.1.158 | A9174_RS18445 | -
UDP-N-acetylmuramoyl-L-alanine synthetase | L-alanine + ATP + UDP-N-acetylmuramate → ADP + H+ + phosphate + UDP-N-acetylmuramoyl-L-alanine | cytoplasm | 6.3.2.8 | A9174_RS18440 | -
UDP-N-acetylmuramoyl-L-alanyl-D-glutamate synthetase | ATP + D-Glutamate + UDP-N-acetylmuramoyl-L-alanine → ADP + H+ + phosphate + UDP-N-acetylmuramoyl-L-alanyl-D-glutamate | cytoplasm | 6.3.2.9 | A9174_RS18425 | -
UDP-N-acetylmuramoyl-L-alanyl-D-glutamyl-meso-2,6-diaminopimelate synthetase | meso-2,6-Diaminoheptanedioate + ATP + UDP-N-acetylmuramoyl-L-alanyl-D-glutamate → ADP + H+ + phosphate + UDP-N-acetylmuramoyl-L-alanyl-D-gamma-glutamyl-meso-2,6-diaminopimelate | cytoplasm | 6.3.2.13 | A9174_RS18410 | -
UDP-N-acetylmuramoyl-L-alanyl-D-glutamyl-meso-2,6-diaminopimeloyl-D-alanyl-D-alanine synthetase | D-Alanyl-D-alanine + ATP + UDP-N-acetylmuramoyl-L-alanyl-D-gamma-glutamyl-meso-2,6-diaminopimelate → ADP + H+ + phosphate + UDP-N-acetylmuramoyl-L-alanyl-D-glutamyl-meso-2,6-diaminopimeloyl-D-alanyl-D-alanine | cytoplasm | 6.3.2.15 | - | -
phospho-N-acetylmuramoyl-pentapeptide-transferase (meso-2,6-diaminopimelate) | Undecaprenyl phosphate + UDP-N-acetylmuramoyl-L-alanyl-D-glutamyl-meso-2,6-diaminopimeloyl-D-alanyl-D-alanine → Undecaprenyl-diphospho-N-acetylmuramoyl-L-alanyl-D-glutamyl-meso-2,6-diaminopimeloyl-D-alanyl-D-alanine + UMP | cytoplasm | 2.7.8.13 | A9174_RS18420 | -
UDP-N-acetylglucosamine-N-acetylmuramyl-(pentapeptide)pyrophosphoryl-undecaprenol N-acetylglucosamine transferase | UDP-N-acetyl-alpha-D-glucosamine(2-) + Undecaprenyl-diphospho-N-acetylmuramoyl-L-alanyl-D-glutamyl-meso-2,6-diaminopimeloyl-D-alanyl-D-alanine → H+ + Undecaprenyl-diphospho-N-acetylmuramoyl-(N-acetylglucosamine)-L-ala-D-glu-meso-2,6-diaminopimeloyl-D-ala-D-ala + UDP | cytoplasm | 2.4.1.227 | A9174_RS18435 | -
glutamine synthetase (uaagmda) | ATP + Ammonium + Undecaprenyl-diphospho-N-acetylmuramoyl-(N-acetylglucosamine)-L-ala-D-glu-meso-2,6-diaminopimeloyl-D-ala-D-ala → ADP + H+ + phosphate + Undecaprenyl-diphospho-N-acetylmuramoyl-(N-acetylglucosamine)-L-alanyl-D-glutaminyl-meso-2,6-diaminopimeloyl-D-alanyl-D-alanine | cytoplasm | 6.3.1.2 | A9174_RS29110 or A9174_RS23435 | -
Peptidoglycan subunit synthesis | Peptidoglycan polymer (n-1 subunits) + H+ + Undecaprenyl-diphospho-N-acetylmuramoyl-(N-acetylglucosamine)-L-ala-D-glu-meso-2,6-diaminopimeloyl-D-ala-D-ala → Peptidoglycan polymer (n subunits) + CO2 + Undecaprenyl diphosphate | cytoplasm | - | A9174_RS23940 or A9174_RS27755 or A9174_RS08895 or A9174_RS18010 or A9174_RS37320 | -
undecaprenyl-diphosphatase | H2O + Undecaprenyl diphosphate → H+ + phosphate + Undecaprenyl phosphate | cytoplasm | 3.6.1.27 | A9174_RS24335 or A9174_RS03860 | -
phospho-N-acetylmuramoyl-pentapeptide-transferase (gamma-glutamate) | UDP-N-acetylmuramoyl-L-alanyl-gamma-D-glutamyl-L-lysyl-D-alanyl-D-alanine + Undecaprenyl phosphate → Undecaprenyl-diphospho-N-acetylmuramoyl-L-alanyl-gamma-D-glutamyl-L-lysyl-D-alanyl-D-alanine + UMP | cytoplasm | 2.7.8.13 | A9174_RS18420 | -
UDP-N-acetylglucosamine-N-acetylmuramyl-(pentapeptide)pyrophosphoryl-undecaprenol N-acetylglucosamine transferase | Undecaprenyl-diphospho-N-acetylmuramoyl-L-alanyl-gamma-D-glutamyl-L-lysyl-D-alanyl-D-alanine + UDP-N-acetyl-alpha-D-glucosamine(2-) → H+ + Undecaprenyl-diphospho-N-acetylmuramoyl-(N-acetylglucosamine)-L-alanyl-gamma-D-glutamyl-L-lysyl-D-alanyl-D-alanine + UDP | cytoplasm | 2.4.1.227 | A9174_RS18435 | -
glutamine synthetase (uaaGgla) | ATP + Ammonium + Undecaprenyl-diphospho-N-acetylmuramoyl-(N-acetylglucosamine)-L-alanyl-gamma-D-glutamyl-L-lysyl-D-alanyl-D-alanine → ADP + H+ + phosphate + Undecaprenyl-diphospho-N-acetylmuramoyl-(N-acetylglucosamine)-L-alanyl-D-isoglutaminyl-L-lysyl-D-alanyl-D-alanine | cytoplasm | 6.3.1.2 | A9174_RS29110 or A9174_RS23435 | -
Undecaprenyl diphosphate synthase | Farnesyl diphosphate + 8 Isopentenyl diphosphate → 8 Diphosphate + Undecaprenyl diphosphate | cytoplasm | 2.5.1.31 | A9174_RS22425 | -
URFGTT | 2-Octaprenyl-6-methoxy-1,4-benzoquinone + S-Adenosyl-L-methionine → 2-Octaprenyl-3-methyl-6-methoxy-1,4-benzoquinone + S-Adenosyl-L-homocysteine + H+ | cytoplasm | 2.1.1.- | 935546.3.4549_13.peg | -

Genes: 935546.3.1993_5_4.peg, A9174_RS29110, A9174_RS23435, A9174_RS22250, A9174_RS25320, A9174_RS18420, A9174_RS23940, A9174_RS27755, A9174_RS08895, A9174_RS18010, A9174_RS37320, 935546.3.5105_3.peg, A9174_RS28240, A9174_RS18410, A9174_RS18435, A9174_RS18425, A9174_RS18440, A9174_RS18445, A9174_RS24335, A9174_RS03860, A9174_RS22425, 935546.3.4549_13.peg

Subsystem: Cell wall biosynthesis